One subsystem of Lactobacillus melliventris strain Hma8 (Tjmoutinho/Lactobacillus), a genome-scale metabolic model of Lactobacillus melliventris: 9 reactions and 8 genes.
The model file names no subsystems; reactions are grouped by the subsystem or pathway that their identifiers have in BiGG, VMH, KEGG or MetaCyc, so a group may be only a fragment of its pathway.

1. ATP:(R)-mevalonate 5-phosphotransferase, EC 2.7.1.36
   ATP + Mevalonic acid <=> ADP + H+ + 5-phosphomevalonate  (cytosol)
   Genes: 1218507_._3_._peg_._1085 or 1218507_._3_._peg_._1667

2. ATP:(R)-5-phosphomevalonate phosphotransferase, EC 2.7.4.2
   ATP + H+ + 5-phosphomevalonate <=> ADP + 5-diphosphomevalonate  (cytosol)
   Genes: 1218507_._3_._peg_._1087

3. ATP:(R)-5-diphosphomevalonate carboxy-lyase (adding ATP; isopentenyl-diphosphate-forming), EC 4.1.1.33
   ATP + 5-diphosphomevalonate => ADP + Phosphate + CO2 + Isopentenyldiphosphate  (cytosol)
   Genes: 1218507_._3_._peg_._1086

4. Isopentenyl-diphosphate delta3-delta2-isomerase, EC 5.3.3.2
   Isopentenyldiphosphate <=> DMAPP  (cytosol)
   Genes: 1218507_._3_._peg_._1088

5. Dimethylallyl-diphosphate:isopentenyl-diphosphate, EC 2.5.1.1
   Isopentenyldiphosphate + DMAPP => PPi + H+ + Geranyldiphosphate  (cytosol)
   Genes: 1218507_._3_._peg_._1338

6. Geranyl-diphosphate:isopentenyl-diphosphate geranyltrans-transferase, EC 2.5.1.10
   Isopentenyldiphosphate + Geranyldiphosphate => PPi + H+ + Farnesyldiphosphate  (cytosol)
   Genes: 1218507_._3_._peg_._1338 or 1218507_._3_._peg_._1338

7. Undecaprenyl diphosphate synthase, EC 2.5.1.31
   8 Isopentenyldiphosphate + Farnesyldiphosphate <=> 8 PPi + 8 H+ + Bactoprenyl diphosphate  (cytosol)
   Genes: 1218507_._3_._peg_._1265

8. (2E,6E)-farnesyl-diphosphate:isopentenyl-diphosphate farnesyltranstransferase (adding 3 isopentenyl units), EC 2.5.1.83
   3 Isopentenyldiphosphate + Farnesyldiphosphate => 3 PPi + 3 H+ + all-trans-Hexaprenyl diphosphate  (cytosol)

9. (R)-Mevalonate:NAD+ oxidoreductase (CoA-acetylating), EC 1.1.1.88
   2 NAD + CoA + Mevalonic acid <=> 2 NADH + 2 H+ + HMG-CoA  (cytosol)
   Genes: 1218507_._3_._peg_._767

Genes: 1218507_._3_._peg_._1088, 1218507_._3_._peg_._1086, 1218507_._3_._peg_._1085, 1218507_._3_._peg_._1667, 1218507_._3_._peg_._767, 1218507_._3_._peg_._1338, 1218507_._3_._peg_._1087, 1218507_._3_._peg_._1265

Subsystem: Terpenoid backbone biosynthesis